# One carbon pool by folate - Fusobacterium pseudoperiodonticum
KEGG pathway fpd00670
Organism: Fusobacterium pseudoperiodonticum (Prokaryotes > Bacteria > Fusobacteriota > Fusobacterium)
Projected from a reference pathway through KEGG orthologs, so not all of it need apply to this organism.
Class: Metabolism > Metabolism of cofactors and vitamins

C1-unit interconversion, prokaryotes (module M00140, partly present)
Step 1: Tetrahydrofolate <=> 5,10-Methylenetetrahydrofolate. Reaction R00945. No gene is listed for this step.
Step 2: 5,10-Methylenetetrahydrofolate <=> 5,10-Methenyltetrahydrofolate. 5,10-Methylenetetrahydrofolate + NADP+ <=> 5,10-Methenyltetrahydrofolate + NADPH (R01220, EC 1.5.1.5). Catalysed by methylenetetrahydrofolate dehydrogenase (NADP+) / methenyltetrahydrofolate cyclohydrolase: CTM68_07000.
Step 3: 5,10-Methenyltetrahydrofolate <=> 10-Formyltetrahydrofolate. 5,10-Methenyltetrahydrofolate + H2O <=> 10-Formyltetrahydrofolate + H+ (R01655, EC 3.5.4.9). Catalysed by methylenetetrahydrofolate dehydrogenase (NADP+) / methenyltetrahydrofolate cyclohydrolase: CTM68_07000; methenyltetrahydrofolate cyclohydrolase: CTM68_09835.
Step 4: 10-Formyltetrahydrofolate <=> Tetrahydrofolate. Tetrahydrofolate + Formate + ATP <=> ADP + Orthophosphate + 10-Formyltetrahydrofolate (R00943, EC 6.3.4.3). Catalysed by formate--tetrahydrofolate ligase: CTM68_08085.

Further reactions
L-Methionine => S-Adenosyl-L-methionine. Orthophosphate + Diphosphate + S-Adenosyl-L-methionine <=> ATP + L-Methionine + H2O (R00177, EC 2.5.1.6). Catalysed by S-adenosylmethionine synthetase: CTM68_08555.
5-Methyltetrahydrofolate <=> Tetrahydrofolate. 5-Methyltetrahydrofolate + L-Homocysteine <=> Tetrahydrofolate + L-Methionine (R00946, EC 2.1.1.13). Catalysed by 5-methyltetrahydrofolate--homocysteine methyltransferase: CTM68_10235.
5,10-Methylenetetrahydrofolate <=> Dihydrofolate. dUMP + 5,10-Methylenetetrahydrofolate <=> Dihydrofolate + dTMP (R02101, EC 2.1.1.45). Catalysed by thymidylate synthase: thyA (CTM68_02255).
Dihydrofolate <=> Tetrahydrofolate. Tetrahydrofolate + NAD+ <=> Dihydrofolate + NADH + H+ (R00936, EC 1.5.1.3). Catalysed by dihydrofolate reductase: CTM68_02250.
Dihydrofolate <=> Tetrahydrofolate. Tetrahydrofolate + NADP+ <=> Dihydrofolate + NADPH + H+ (R00939, EC 1.5.1.3). Catalysed by dihydrofolate reductase: CTM68_02250.
5,10-Methylenetetrahydrofolate => 5-Methyltetrahydrofolate. 5-Methyltetrahydrofolate + NAD+ <=> 5,10-Methylenetetrahydrofolate + NADH + H+ (R07168, EC 1.5.1.54). Catalysed by methylenetetrahydrofolate reductase (NADH): metF (CTM68_10245).
Folinic acid => 5,10-Methenyltetrahydrofolate. ATP + Folinic acid + H+ <=> ADP + Orthophosphate + 5,10-Methenyltetrahydrofolate (R02301, EC 6.3.3.2). Catalysed by glutamate formiminotransferase / 5-formyltetrahydrofolate cyclo-ligase: ftcD (CTM68_09850); 5-formyltetrahydrofolate cyclo-ligase: CTM68_00845.
5-Formiminotetrahydrofolate <=> Tetrahydrofolate. 5-Formiminotetrahydrofolate + L-Glutamate <=> Tetrahydrofolate + N-Formimino-L-glutamate (R02287, EC 2.1.2.5). Catalysed by glutamate formiminotransferase / 5-formyltetrahydrofolate cyclo-ligase: ftcD.
5,10-Methenyltetrahydrofolate => Tetrahydrofolate. 5'-Phosphoribosylglycinamide + 5,10-Methenyltetrahydrofolate + H2O <=> 5'-Phosphoribosyl-N-formylglycinamide + Tetrahydrofolate (R04326, EC 2.1.2.2). Catalysed by phosphoribosylglycinamide formyltransferase 1: CTM68_10565.
Folinic acid => Tetrahydrofolate. Folinic acid + L-Glutamate <=> Tetrahydrofolate + N-Formyl-L-glutamate (R03189, EC 2.1.2.5). Catalysed by glutamate formiminotransferase / 5-formyltetrahydrofolate cyclo-ligase: ftcD.
10-Formyltetrahydrofolate <=> Tetrahydrofolate. 10-Formyltetrahydrofolate + 5'-Phosphoribosylglycinamide <=> Tetrahydrofolate + 5'-Phosphoribosyl-N-formylglycinamide (R04325, EC 2.1.2.2). Catalysed by phosphoribosylglycinamide formyltransferase 1: CTM68_10565.
10-Formyltetrahydrofolate <=> Tetrahydrofolate. 10-Formyltetrahydrofolate + 1-(5'-Phosphoribosyl)-5-amino-4-imidazolecarboxamide <=> Tetrahydrofolate + 1-(5'-Phosphoribosyl)-5-formamido-4-imidazolecarboxamide (R04560, EC 2.1.2.3). Catalysed by phosphoribosylaminoimidazolecarboxamide formyltransferase / IMP cyclohydrolase: CTM68_10570.
Folate => Tetrahydrofolate. Tetrahydrofolate + 2 NAD+ <=> Folate + 2 NADH + 2 H+ (R00937, EC 1.5.1.3). Catalysed by dihydrofolate reductase: CTM68_02250.
Folate => Tetrahydrofolate. Tetrahydrofolate + 2 NADP+ <=> Folate + 2 NADPH + 2 H+ (R00940, EC 1.5.1.3). Catalysed by dihydrofolate reductase: CTM68_02250.
Folate <=> Dihydrofolate. Dihydrofolate + NAD+ <=> Folate + NADH + H+ (R02235, EC 1.5.1.3). Catalysed by dihydrofolate reductase: CTM68_02250.
Folate <=> Dihydrofolate. Dihydrofolate + NADP+ <=> Folate + NADPH + H+ (R02236, EC 1.5.1.3). Catalysed by dihydrofolate reductase: CTM68_02250.
